A KEGG organism pathway
Organism: Molothrus aeneus (bronzed cowbird) (Eukaryotes > Animals > Birds > Passeriformes)
The steps and any description are KEGG's general ones. This genome's genes are matched to them by orthology.
Only part of this genome's gene assignments is listed here.

[Interactions and regulation (reference wiring, genes placed by orthology)]
VAMP1/VAMP2/136560807 [VAMP2] activates the complex of SNAP23 + STX1A.
VAMP4 activates the complex of SNAP23 + STX1A.
VAMP4 activates the complex of STX16 + STX6.
BET1L/BET1 activates the complex of SEC22B + GOSR2 + STX5.
SEC22B activates the complex of BNIP1 + USE1 + STX18.

[Genes]
STX1A (136565240): syntaxin 1A [K04560]
STX16 (136563804): syntaxin 16 [K08489]
STX5 (136570210): syntaxin 5 [K08490]
STX17 (136563473): syntaxin 17 [K08491]
STX18 (136555699): syntaxin 18 [K08492]
GOSR1 (136565101): Golgi SNAP receptor complex member 1 [K08495]
GOSR2 (136567439): Golgi SNAP receptor complex member 2 [K08496]
BNIP1 (136562985): protein transport protein SEC20 [K08497]
STX6 (136560194): syntaxin 6 [K08498]
BET1L (136557689): blocked early in transport 1 [K08504]
BET1 (136558754): blocked early in transport 1 [K08504]
USE1 (136566968): unconventional SNARE in the endoplasmic reticulum protein 1 [K08507]
SNAP23 (136558272): synaptosomal-associated protein 23 [K08508]
SNAP29 (136564403): synaptosomal-associated protein 29 [K08509]
VAMP1 (136569331): vesicle-associated membrane protein 1 [K08510]
VAMP8 (136567726): vesicle-associated membrane protein 8 [K08512]
VAMP4 (136560002): vesicle-associated membrane protein 4 [K08513]
136567756: vesicle-associated membrane protein 5 [K08514]
VAMP7 (136562459): vesicle-associated membrane protein 7 [K08515]
YKT6 (136567734): synaptobrevin homolog YKT6 [K08516]
SEC22B (136560146): vesicle transport protein SEC22 [K08517]
136560807: vesicle-associated membrane protein 2 [K13504]
VAMP2 (136570255): vesicle-associated membrane protein 2 [K13504]

Name of this pathway: SNARE interactions in vesicular transport - Molothrus aeneus (bronzed cowbird)
KEGG pathway maen04130
Class: Genetic Information Processing > Folding, sorting and degradation
